Alanine and Aspartate Metabolism in Helicobacter saguini MIT 97 6194
Subsystem of EMBL GEMs Helicobacter saguini MIT 97 6194, a genome-scale metabolic model of Helicobacter saguini MIT 97 6194. It holds 8 reactions and 6 genes.
The model file names no subsystems; reactions are grouped by the subsystem or pathway that their identifiers have in BiGG, VMH, KEGG or MetaCyc, so a group may be only a fragment of its pathway.

1. Alanine racemase, EC 5.1.1.1
   L-Alanine ⇌ D-Alanine  (cytosol)
   Genes: WP_034572733.1

2. L-alanine transaminase, EC 2.6.1.2
   2-Oxoglutarate + L-Alanine ⇌ L-Glutamate + Pyruvate  (cytosol)
   Genes: WP_034571980.1

3. Aspartate transaminase, EC 2.6.1.1
   2-Oxoglutarate + L-Aspartate ⇌ L-Glutamate + Oxaloacetate  (cytosol)
   Genes: WP_034570515.1

4. L-asparaginase, EC 3.5.1.38
   L-Asparagine + H2O → L-Aspartate + Ammonium  (periplasm)
   Genes: WP_081948284.1

5. L-asparaginase, EC 3.5.1.38
   L-Asparagine + H2O → L-Aspartate + Ammonium  (cytosol)
   Genes: WP_081948284.1

6. Asparagine synthase (glutamine-hydrolysing), EC 6.3.5.4
   L-Aspartate + ATP + L-Glutamine + H2O → AMP + L-Asparagine + L-Glutamate + H+ + Diphosphate  (cytosol)
   Genes: WP_081948422.1

7. Asparagine synthetase, EC 6.3.1.1
   L-Aspartate + ATP + Ammonium → AMP + L-Asparagine + H+ + Diphosphate  (cytosol)
   Genes: WP_081948284.1

8. L-aspartase, EC 4.3.1.1
   L-Aspartate → Fumarate + Ammonium  (cytosol)
   Genes: WP_034571009.1

Genes: WP_034572733.1, WP_034571980.1, WP_081948284.1, WP_081948422.1, WP_034571009.1, WP_034570515.1